# ATP5PO
Organism: Homo sapiens
Evidence: text mining, prediction, high-throughput screens or automatic expansion of pathway diagrams; not curated as such by hand
Identifier: P48047
Protein name: ATP synthase peripheral stalk subunit OSCP, mitochondrial

Text-mined or predicted regulation:
1. HIF1A (Hypoxia-inducible factor 1-alpha) regulates transcription of ATP5PO [HTRIdb, PAZAR, DoRothEA confidence D; PMID 19828020]
2. Transcription factors without a cited paper, each regulates transcription of ATP5PO: CEBPA, CTCF, EGR1, ESR1, ETS1, FOS, FOXA1, GATA2, HNF4A, MITF, TAL1, TFAP2C, TP53 [PAZAR, DoRothEA confidence D]; NRF1 [ENCODE-proximal]
3. Transcription factors without a cited paper, each represses transcription of ATP5PO: YY1 [ORegAnno, DoRothEA confidence D]